KBase model GCF_000340905.1: Reactions with no subsystem (part 2 of 2)
Organism: Candidatus Kinetoplastidibacterium galati TCC219
171 reactions and 124 genes.

79. 4-methyl-3-oxo-pentanoyl-ACP:NADP+ oxidoreductase (rxn05410_c0), EC 1.1.1.0
   NADPH + H+ + 4-methyl-3-oxo-pentanoyl-ACP ⇌ NADP + 4-methyl-3-hydroxy-pentanoyl-ACP  (cytosol)
   Genes: ST1E_RS02370

80. 4-methyl-3-oxo-hexanoyl-ACP:NADP+ oxidoreductase (rxn05360_c0), EC 1.1.1.0
   NADPH + H+ + 4-methyl-3-oxo-hexanoyl-ACP ⇌ NADP + 4-methyl-3-hydroxy-hexanoyl-ACP  (cytosol)
   Genes: ST1E_RS02370

81. 4-methyl-3-hydroxy-hexanoyl-ACP hydro-lyase (rxn05361_c0), EC 4.2.1.0
   4-methyl-3-hydroxy-hexanoyl-ACP → H2O + 4-methyl-trans-hex-2-enoyl-ACP  (cytosol)

82. 4-methyl-trans-hex-2-enoyl-ACP:NAD+ oxidoreductase (A-specific) (rxn05433_c0), EC 1.3.1.0
   NADH + H+ + 4-methyl-trans-hex-2-enoyl-ACP → NAD + 4-methyl-hexanoyl-ACP  (cytosol)
   Genes: ST1E_RS03085

83. 4-methyl-hexanoyl-ACP:malonyl-[acyl-carrier-protein] C-acyltransferase (decarboxylating) (rxn05363_c0), EC 2.3.1.0
   Malonyl-acyl-carrierprotein- + 4-methyl-hexanoyl-ACP → CO2 + ACP + 6-methyl-3-oxo-octanoyl-ACP  (cytosol)
   Genes: ST1E_RS02360 and ST1E_RS02380

84. 6-methyl-3-oxo-octanoyl-ACP:NADP+ oxidoreductase (rxn05364_c0), EC 1.1.1.0
   NADPH + H+ + 6-methyl-3-oxo-octanoyl-ACP ⇌ NADP + 6-methyl-3-hydroxy-octanoyl-ACP  (cytosol)
   Genes: ST1E_RS02370

85. 6-methyl-3-hydroxy-octanoyl-ACP hydro-lyase (rxn05365_c0), EC 4.2.1.0
   6-methyl-3-hydroxy-octanoyl-ACP → H2O + 6-methyl-trans-oct-2-enoyl-ACP  (cytosol)

86. 6-methyl-trans-oct-2-enoyl-ACP:NAD+ oxidoreductase (A-specific) (rxn05434_c0), EC 1.3.1.0
   NADH + H+ + 6-methyl-trans-oct-2-enoyl-ACP → NAD + 6-methyl-octanoyl-ACP  (cytosol)
   Genes: ST1E_RS03085

87. 6-methyl-octanoyl-ACP:malonyl-[acyl-carrier-protein] C-acyltransferase (decarboxylating) (rxn05367_c0), EC 2.3.1.0
   Malonyl-acyl-carrierprotein- + 6-methyl-octanoyl-ACP → CO2 + ACP + 8-methyl-3-oxo-decanoyl-ACP  (cytosol)
   Genes: ST1E_RS02360 and ST1E_RS02380

88. 8-methyl-3-oxo-decanoyl-ACP:NADP+ oxidoreductase (rxn05368_c0), EC 1.1.1.0
   NADPH + H+ + 8-methyl-3-oxo-decanoyl-ACP ⇌ NADP + 8-methyl-3-hydroxy-decanoyl-ACP  (cytosol)
   Genes: ST1E_RS02370

89. 8-methyl-3-hydroxy-decanoyl-ACP hydro-lyase (rxn05369_c0), EC 4.2.1.0
   8-methyl-3-hydroxy-decanoyl-ACP → H2O + 8-methyl-trans-dec-2-enoyl-ACP  (cytosol)

90. 8-methyl-trans-dec-2-enoyl-ACP:NAD+ oxidoreductase (A-specific) (rxn05435_c0), EC 1.3.1.0
   NADH + H+ + 8-methyl-trans-dec-2-enoyl-ACP → NAD + 8-methyl-decanoyl-ACP  (cytosol)
   Genes: ST1E_RS03085

91. 8-methyl-decanoyl-ACP:malonyl-[acyl-carrier-protein] C-acyltransferase (decarboxylating) (rxn05371_c0), EC 2.3.1.0
   Malonyl-acyl-carrierprotein- + 8-methyl-decanoyl-ACP → CO2 + ACP + 10-methyl-3-oxo-dodecanoyl-ACP  (cytosol)
   Genes: ST1E_RS02360 and ST1E_RS02380

92. 10-methyl-3-oxo-dodecanoyl-ACP:NADP+ oxidoreductase (rxn05372_c0), EC 1.1.1.0
   NADPH + H+ + 10-methyl-3-oxo-dodecanoyl-ACP ⇌ NADP + 10-methyl-3-hydroxy-dodecanoyl-ACP  (cytosol)
   Genes: ST1E_RS02370

93. 10-methyl-3-hydroxy-dodecanoyl-ACP hydro-lyase (rxn05373_c0), EC 4.2.1.0
   10-methyl-3-hydroxy-dodecanoyl-ACP → H2O + 10-methyl-trans-dodec-2-enoyl-ACP  (cytosol)

94. 10-methyl-trans-dodec-2-enoyl-ACP:NAD+ oxidoreductase (A-specific) (rxn05436_c0), EC 1.3.1.0
   NADH + H+ + 10-methyl-trans-dodec-2-enoyl-ACP → NAD + 10-methyl-dodecanoyl-ACP  (cytosol)
   Genes: ST1E_RS03085

95. 10-methyl-dodecanoyl-ACP:malonyl-[acyl-carrier-protein] C-acyltransferase (decarboxylating) (rxn05375_c0), EC 2.3.1.0
   Malonyl-acyl-carrierprotein- + 10-methyl-dodecanoyl-ACP → CO2 + ACP + 12-methyl-3-oxo-tetra-decanoyl-ACP  (cytosol)
   Genes: ST1E_RS02360 and ST1E_RS02380

96. 12-methyl-3-oxo-tetra-decanoyl-ACP:NADP+ oxidoreductase (rxn05376_c0), EC 1.1.1.0
   NADPH + H+ + 12-methyl-3-oxo-tetra-decanoyl-ACP ⇌ NADP + 12-methyl-3-hydroxy-tetra-decanoyl-ACP  (cytosol)
   Genes: ST1E_RS02370

97. 12-methyl-3-hydroxy-tetra-decanoyl-ACP hydro-lyase (rxn05377_c0), EC 4.2.1.0
   12-methyl-3-hydroxy-tetra-decanoyl-ACP → H2O + 12-methyl-trans-tetra-dec-2-enoyl-ACP  (cytosol)

98. 12-methyl-trans-tetra-dec-2-enoyl-ACP:NAD+ oxidoreductase (A-specific) (rxn05437_c0), EC 1.3.1.0
   NADH + H+ + 12-methyl-trans-tetra-dec-2-enoyl-ACP → NAD + 12-methyl-tetra-decanoyl-ACP  (cytosol)
   Genes: ST1E_RS03085

99. 12-methyl-tetra-decanoyl-ACP:malonyl-[acyl-carrier-protein] C-acyltransferase (decarboxylating) (rxn05379_c0), EC 2.3.1.0
   Malonyl-acyl-carrierprotein- + 12-methyl-tetra-decanoyl-ACP → CO2 + ACP + 14-methyl-3-oxo-hexa-decanoyl-ACP  (cytosol)
   Genes: ST1E_RS02360 and ST1E_RS02380

100. 14-methyl-3-oxo-hexa-decanoyl-ACP:NADP+ oxidoreductase (rxn05380_c0), EC 1.1.1.0
   NADPH + H+ + 14-methyl-3-oxo-hexa-decanoyl-ACP ⇌ NADP + 14-methyl-3-hydroxy-hexa-decanoyl-ACP  (cytosol)
   Genes: ST1E_RS02370

101. 14-methyl-3-hydroxy-hexa-decanoyl-ACP hydro-lyase (rxn05381_c0), EC 4.2.1.0
   14-methyl-3-hydroxy-hexa-decanoyl-ACP → H2O + 14-methyl-trans-hexa-dec-2-enoyl-ACP  (cytosol)

102. 14-methyl-trans-hexa-dec-2-enoyl-ACP:NAD+ oxidoreductase (A-specific) (rxn05438_c0), EC 1.3.1.0
   NADH + H+ + 14-methyl-trans-hexa-dec-2-enoyl-ACP → NAD + 14-methyl-hexa-decanoyl-ACP  (cytosol)
   Genes: ST1E_RS03085

103. DNA replication (rxn13783_c0)
   → DNA replication  (cytosol)
   Genes: ST1E_RS00010 and ST1E_RS00015 and ST1E_RS00005 and ST1E_RS03590 and ST1E_RS00300 and ST1E_RS01235 and ST1E_RS01970 and ST1E_RS01020 and ST1E_RS02475 and ST1E_RS02220 and ST1E_RS00725 and ST1E_RS02880 and ST1E_RS01760

104. rxn12008 (rxn12008_c0), EC 2.5.1.-
   Isopentenyldiphosphate + all-trans-Heptaprenyl diphosphate → PPi + H+ + Farnesylfarnesylgeraniol  (cytosol)
   Genes: ST1E_RS03240
   KEGG R05611

105. aminopeptidase (rxn12637_c0), EC 3.4.13.18
   H2O + gly-asp-L ⇌ Glycine + L-Aspartate  (cytosol)
   Genes: ST1E_RS01645 or ST1E_RS02315 or ST1E_RS01880

106. Gly-Phe aminopeptidase (rxn12846_c0), EC 3.4.11.2
   H2O + Gly-Phe ⇌ Glycine + L-Phenylalanine  (cytosol)
   Genes: ST1E_RS01645 or ST1E_RS02315 or ST1E_RS01880

107. aminopeptidase (rxn12641_c0), EC 3.4.13.18
   H2O + L-alanylglycine ⇌ Glycine + L-Alanine  (cytosol)
   Genes: ST1E_RS01645 or ST1E_RS02315 or ST1E_RS01880

108. Gly-Try aminopeptidase (rxn12847_c0), EC 3.4.11.2
   H2O + Gly-Tyr ⇌ Glycine + L-Tyrosine  (cytosol)
   Genes: ST1E_RS01645 or ST1E_RS02315 or ST1E_RS01880

109. aminopeptidase (rxn12646_c0), EC 3.4.13.18
   H2O + Gly-Gln ⇌ Glycine + L-Glutamine  (cytosol)
   Genes: ST1E_RS01645 or ST1E_RS02315 or ST1E_RS01880

110. Gly-Cys aminopeptidase (rxn12844_c0), EC 3.4.11.2
   H2O + Gly-Cys ⇌ Glycine + L-Cysteine  (cytosol)
   Genes: ST1E_RS01645 or ST1E_RS02315 or ST1E_RS01880

111. methionyl aminopeptidase (rxn12634_c0)
   H2O + gly-glu-L ⇌ L-Glutamate + Glycine  (cytosol)
   Genes: ST1E_RS01645 or ST1E_RS02315 or ST1E_RS01880

112. 10-Formyltetrahydrofolate:L-glutamate ligase (ADP-forming) (rxn01210_c0), EC 6.3.2.12, 6.3.2.17
   ATP + L-Glutamate + 10-Formyltetrahydrofolate → ADP + Phosphate + H+ + 10-Formyl-THF-L-glutamate  (cytosol)
   Genes: ST1E_RS01620
   KEGG R01654

113. methionyl aminopeptidase (rxn12640_c0)
   H2O + ala-L-glu-L ⇌ L-Glutamate + L-Alanine  (cytosol)
   Genes: ST1E_RS01645 or ST1E_RS02315 or ST1E_RS01880

114. 4-Hydroxy-L-glutamate:2-oxoglutarate aminotransferase (rxn02339_c0), EC 2.6.1.23
   2-Oxoglutarate + 4-Hydroxy-L-glutamate ⇌ L-Glutamate + 4-Hydroxy-2-oxoglutarate  (cytosol)
   Genes: ST1E_RS01290
   KEGG R03266

115. methionyl aminopeptidase (rxn12644_c0)
   H2O + ala-L-Thr-L ⇌ L-Alanine + L-Threonine  (cytosol)
   Genes: ST1E_RS01645 or ST1E_RS02315 or ST1E_RS01880

116. aminopeptidase (rxn12639_c0), EC 3.4.13.18
   H2O + Ala-Gln ⇌ L-Alanine + L-Glutamine  (cytosol)
   Genes: ST1E_RS01645 or ST1E_RS02315 or ST1E_RS01880

117. aminopeptidase (rxn12633_c0), EC 3.4.13.18
   H2O + ala-L-asp-L ⇌ L-Alanine + L-Aspartate  (cytosol)
   Genes: ST1E_RS01645 or ST1E_RS02315 or ST1E_RS01880

118. aminopeptidase (rxn12642_c0), EC 3.4.13.18
   H2O + Ala-His ⇌ L-Alanine + L-Histidine  (cytosol)
   Genes: ST1E_RS01645 or ST1E_RS02315 or ST1E_RS01880

119. methionyl aminopeptidase (rxn12636_c0)
   H2O + H+ + met-L-ala-L ⇌ L-Alanine + L-Methionine  (cytosol)
   Genes: ST1E_RS01645 or ST1E_RS02315 or ST1E_RS01880

120. aminopeptidase (rxn12635_c0), EC 3.4.13.18
   H2O + Gly-Met ⇌ Glycine + L-Methionine  (cytosol)
   Genes: ST1E_RS01645 or ST1E_RS02315 or ST1E_RS01880

121. Gly-Leu aminopeptidase (rxn12845_c0), EC 3.4.11.2
   H2O + Gly-Leu ⇌ Glycine + L-Leucine  (cytosol)
   Genes: ST1E_RS01645 or ST1E_RS02315 or ST1E_RS01880

122. methionyl aminopeptidase (rxn12645_c0)
   H2O + gly-asn-L ⇌ Glycine + L-Asparagine  (cytosol)
   Genes: ST1E_RS01645 or ST1E_RS02315 or ST1E_RS01880

123. Threonine dehydrogenase (rxn13143_c0)
   NADH + Acetate + Glycine + 2 H+ → H2O + NAD + L-Threonine  (cytosol)

124. Aspartate oxidase (rxn05227_c0)
   FAD + L-Aspartate → FADH2 + Iminoaspartate  (cytosol)

125. NAD kinase (dTTP) (rxn10060_c0), EC 2.7.1.23
   NAD + TTP ⇌ NADP + H+ + dTDP  (cytosol)
   Genes: ST1E_RS02725

126. methionyl aminopeptidase (rxn12638_c0)
   H2O + gly-pro-L → Glycine + L-Proline  (cytosol)
   Genes: ST1E_RS01645 or ST1E_RS02315 or ST1E_RS01880

127. NCAIR synthetase and NCAIR mutase (rxn05229_c0)
   ATP + H2CO3 + AIR → ADP + Phosphate + H+ + 5'-Phosphoribosyl-4-carboxy-5-aminoimidazole  (cytosol)
   Genes: ST1E_RS00695 and ST1E_RS00690

128. 14-methyl-trans-pentadec-2-enoyl-ACP:NAD+ oxidoreductase (A-specific) (rxn05450_c0), EC 1.3.1.0
   NADH + H+ + 14-methyl-trans-pentadec-2-enoyl-ACP → NAD + 14-methyl-pentadecanoyl-ACP  (cytosol)
   Genes: ST1E_RS03085

129. Acetyl-CoA:carbon-dioxide ligase (ADP-forming) (rxn06673_c0), EC 6.4.1.2
   Acetyl-CoA + Carboxybiotin-carboxyl-carrier protein → Malonyl-CoA + Holo-[carboxylase]  (cytosol)
   Genes: ST1E_RS00860 and ST1E_RS02415
   KEGG R04386

130. 10-methyl-trans-undec-2-enoyl-ACP:NAD+ oxidoreductase (A-specific) (rxn05448_c0), EC 1.3.1.0
   NADH + H+ + 10-methyl-trans-undec-2-enoyl-ACP → NAD + 10-methyl-undecanoyl-ACP  (cytosol)
   Genes: ST1E_RS03085

131. 10-methyl-undecanoyl-ACP:malonyl-[acyl-carrier-protein] C-acyltransferase (decarboxylating) (rxn05425_c0), EC 2.3.1.0
   Malonyl-acyl-carrierprotein- + 10-methyl-undecanoyl-ACP → CO2 + ACP + 12-methyl-3-oxo-tridecanoyl-ACP  (cytosol)
   Genes: ST1E_RS02360 and ST1E_RS02380

132. 12-methyl-3-oxo-tridecanoyl-ACP:NADP+ oxidoreductase (rxn05426_c0), EC 1.1.1.0
   NADPH + H+ + 12-methyl-3-oxo-tridecanoyl-ACP ⇌ NADP + 12-methyl-3-hydroxy-tridecanoyl-ACP  (cytosol)
   Genes: ST1E_RS02370

133. 6-methyl-trans-hept-2-enoyl-ACP:NAD+ oxidoreductase (A-specific) (rxn05446_c0), EC 1.3.1.0
   NADH + H+ + 6-methyl-trans-hept-2-enoyl-ACP → NAD + 6-methyl-heptanoyl-ACP  (cytosol)
   Genes: ST1E_RS03085

134. 6-methyl-heptanoyl-ACP:malonyl-[acyl-carrier-protein] C-acyltransferase (decarboxylating) (rxn05417_c0), EC 2.3.1.0
   Malonyl-acyl-carrierprotein- + 6-methyl-heptanoyl-ACP → CO2 + ACP + 8-methyl-3-oxo-nonanoyl-ACP  (cytosol)
   Genes: ST1E_RS02360 and ST1E_RS02380

135. 8-methyl-3-oxo-nonanoyl-ACP:NADP+ oxidoreductase (rxn05418_c0), EC 1.1.1.0
   NADPH + H+ + 8-methyl-3-oxo-nonanoyl-ACP ⇌ NADP + 8-methyl-3-hydroxy-nonanoyl-ACP  (cytosol)
   Genes: ST1E_RS02370

136. guanylate kinase (GMP:dATP) (rxn09562_c0)
   H+ + dATP + GMP ⇌ GDP + dADP  (cytosol)
   Genes: ST1E_RS01455

137. RNA transcription (rxn13784_c0)
   → RNA transcription  (cytosol)
   Genes: ST1E_RS02340 and ST1E_RS03480 and ST1E_RS02045 and ST1E_RS03795 and ST1E_RS03880 and ST1E_RS03640 and ST1E_RS01965 and ST1E_RS03800 and ST1E_RS02115

138. aminopeptidase (rxn12643_c0), EC 3.4.13.18
   H2O + Ala-Leu → L-Alanine + L-Leucine  (cytosol)
   Genes: ST1E_RS01645 or ST1E_RS02315 or ST1E_RS01880

139. 2-octaprenyl-6-methoxyphenol hydroxylase (rxn12224_c0)
   O2 + 2-Octaprenyl-6-methoxyphenol → H2O + 2-Octaprenyl-6-methoxy-1,4-benzoquinone  (cytosol)
   Genes: ST1E_RS02780

140. Protein biosynthesis (rxn13782_c0)
   → Protein biosynthesis  (cytosol)
   Genes: ST1E_RS02245 and ST1E_RS00935 and ST1E_RS02040 and ST1E_RS00850 and ST1E_RS01975 and ST1E_RS00940 and ST1E_RS01930 and ST1E_RS02160 and ST1E_RS03730 and ST1E_RS03135 and ST1E_RS03445 and ST1E_RS03115 and ST1E_RS03770 and ST1E_RS02660 and ST1E_RS02630 and ST1E_RS02900 and ST1E_RS03690 and ST1E_RS01650 and ST1E_RS01340 and ST1E_RS03810 and ST1E_RS03305 and ST1E_RS03675 and ST1E_RS03750 and ST1E_RS01185 and ST1E_RS03160 and ST1E_RS03140 and ST1E_RS00040 and ST1E_RS01915 and ST1E_RS02020 and ST1E_RS03785 and ST1E_RS03720 and ST1E_RS01520 and ST1E_RS03725 and ST1E_RS03740 and ST1E_RS03565 and ST1E_RS01475 and ST1E_RS02065 and ST1E_RS03805 and ST1E_RS03735 and ST1E_RS03655 and ST1E_RS02390 and ST1E_RS03745 and ST1E_RS01535 and ST1E_RS03715 and ST1E_RS03245 and ST1E_RS03695 and ST1E_RS01220 and ST1E_RS03680 and ST1E_RS03760 and ST1E_RS01530 and ST1E_RS02140 and ST1E_RS03755 and ST1E_RS03705 and ST1E_RS00865 and ST1E_RS03635 and ST1E_RS02055 and ST1E_RS03710 and ST1E_RS02905 and ST1E_RS00930 and ST1E_RS03685 and ST1E_RS03645 and ST1E_RS03790 and ST1E_RS03670 and ST1E_RS03700 and ST1E_RS03765 and ST1E_RS03250 and ST1E_RS01525 and ST1E_RS01920 and ST1E_RS03815 and ST1E_RS03440 and ST1E_RS03650 and ST1E_RS00435

141. 2-Acetolactate methylmutase (rxn02187_c0), EC 5.4.99.3
   ALCTT ⇌ 2-Oxo-3-hydroxyisovalerate  (cytosol)
   Genes: ST1E_RS02635
   KEGG R03052

142. 3-Oxooctodecanoyl-ACP:malonyl-[acyl-carrier-protein] C-acyltransferase (decarboxylating) (rxn05460_c0), EC 2.3.1.0
   hexadecanoyl-acp + Malonyl-acyl-carrierprotein- → CO2 + ACP + 3-Oxooctodecanoyl-ACP  (cytosol)
   Genes: ST1E_RS02360 and ST1E_RS02380

143. 3-Hydroxyoctodecanoyl-ACP:NADP+ oxidoreductase (rxn05461_c0), EC 1.1.1.0
   NADPH + H+ + 3-Oxooctodecanoyl-ACP ⇌ NADP + 3-Hydroxyoctodecanoyl-ACP  (cytosol)
   Genes: ST1E_RS02370

144. rxn04132 (rxn04132_c0)
   H2O + 5-Hydroxyisourate → CO2 + H+ + (R)-Allantoin  (cytosol)
   KEGG R06063

145. 4-methyl-trans-pent-2-enoyl-ACP:NAD+ oxidoreductase (A-specific) (rxn05445_c0), EC 1.3.1.0
   NADH + H+ + 4-methyl-trans-pent-2-enoyl-ACP → NAD + 4-methyl-pentanoyl-ACP  (cytosol)
   Genes: ST1E_RS03085

146. 4-methyl-pentanoyl-ACP:malonyl-[acyl-carrier-protein] C-acyltransferase (decarboxylating) (rxn05413_c0), EC 2.3.1.0
   Malonyl-acyl-carrierprotein- + 4-methyl-pentanoyl-ACP → CO2 + ACP + 6-methyl-3-oxo-heptanoyl-ACP  (cytosol)
   Genes: ST1E_RS02360 and ST1E_RS02380

147. 6-methyl-3-oxo-heptanoyl-ACP:NADP+ oxidoreductase (rxn05414_c0), EC 1.1.1.0
   NADPH + H+ + 6-methyl-3-oxo-heptanoyl-ACP ⇌ NADP + 6-methyl-3-hydroxy-heptanoyl-ACP  (cytosol)
   Genes: ST1E_RS02370

148. 12-methyl-trans-tridec-2-enoyl-ACP:NAD+ oxidoreductase (A-specific) (rxn05449_c0), EC 1.3.1.0
   NADH + H+ + 12-methyl-trans-tridec-2-enoyl-ACP → NAD + 12-methyl-tridecanoyl-ACP  (cytosol)
   Genes: ST1E_RS03085

149. 12-methyl-tridecanoyl-ACP:malonyl-[acyl-carrier-protein] C-acyltransferase (decarboxylating) (rxn05429_c0), EC 2.3.1.0
   Malonyl-acyl-carrierprotein- + 12-methyl-tridecanoyl-ACP → CO2 + ACP + 14-methyl-3-oxo-pentadecanoyl-ACP  (cytosol)
   Genes: ST1E_RS02360 and ST1E_RS02380

150. 14-methyl-3-oxo-pentadecanoyl-ACP:NADP+ oxidoreductase (rxn05430_c0), EC 1.1.1.0
   NADPH + H+ + 14-methyl-3-oxo-pentadecanoyl-ACP ⇌ NADP + 14-methyl-3-hydroxy-pentadecanoyl-ACP  (cytosol)
   Genes: ST1E_RS02370

151. glycerol-3-phosphate: acyl-coa acyltransferase (16:0) (rxn10202_c0), EC 2.3.1.15
   H+ + Glycerol-3-phosphate + Palmitoyl-CoA → CoA + 1-hexadecanoyl-sn-glycerol 3-phosphate  (cytosol)
   Genes: ST1E_RS02385 and ST1E_RS01380

152. palmitoyl-1-acylglycerol-3-phosphate O-acyltransferase (rxn10211_c0), EC 2.3.1.51
   Palmitoyl-CoA + 1-hexadecanoyl-sn-glycerol 3-phosphate → CoA + 1,2-dihexadecanoyl-sn-glycerol 3-phosphate  (cytosol)
   Genes: ST1E_RS02910

153. Dihydrolipoamide:NAD+ oxidoreductase (rxn01241_c0), EC 1.8.1.4
   NAD + Dihydrolipoamide ⇌ NADH + H+ + Lipoamide  (cytosol)
   Genes: ST1E_RS02250 or ST1E_RS01570
   KEGG R01698

154. 8-methyl-trans-non-2-enoyl-ACP:NAD+ oxidoreductase (A-specific) (rxn05447_c0), EC 1.3.1.0
   NADH + H+ + 8-methyl-trans-non-2-enoyl-ACP → NAD + 8-methyl-nonanoyl-ACP  (cytosol)
   Genes: ST1E_RS03085

155. 8-methyl-nonanoyl-ACP:malonyl-[acyl-carrier-protein] C-acyltransferase (decarboxylating) (rxn05421_c0), EC 2.3.1.0
   Malonyl-acyl-carrierprotein- + 8-methyl-nonanoyl-ACP → CO2 + ACP + 10-methyl-3-oxo-undecanoyl-ACP  (cytosol)
   Genes: ST1E_RS02360 and ST1E_RS02380

156. 10-methyl-3-oxo-undecanoyl-ACP:NADP+ oxidoreductase (rxn05422_c0), EC 1.1.1.0
   NADPH + H+ + 10-methyl-3-oxo-undecanoyl-ACP ⇌ NADP + 10-methyl-3-hydroxy-undecanoyl-ACP  (cytosol)
   Genes: ST1E_RS02370

157. rxn04133 (rxn04133_c0)
   H2O + 5-Hydroxyisourate → CO2 + H+ + Allantoin  (cytosol)
   KEGG R06064

158. trans-Octodec-2-enoyl-ACP:NAD+ oxidoreductase (A-specific) (rxn05464_c0), EC 1.3.1.0
   NADH + H+ + trans-Octodec-2-enoyl-ACP → NAD + Octodecanoyl-ACP  (cytosol)
   Genes: ST1E_RS03085

159. L-Arginine,NADPH:oxygen oxidoreductase (nitric-oxide-forming) (rxn00399_c0), EC 1.14.13.39
   2 H2O + NADP + H+ + 2 Citrulline + 2 NO → NADPH + 3 O2 + 2 L-Arginine  (cytosol)

160. coproporphyrinogen oxidase (rxn12220_c0)
   2 O2 + 2 H+ + CoproporphyrinogenIII → 2 CO2 + 2 H2O2 + ProtoporphyrinogenIX  (cytosol)

161. stearoyl-cardiolipin synthase (rxn10336_c0)
   2 Phosphatidylglycerol dioctadecanoyl → Glycerol + Stearoylcardiolipin (B. subtilis)  (cytosol)

162. 4-hydroxy-benzyl-alcohol dehydrogenase (rxn12239_c0)
   NAD + 4-Hydroxy-benzylalcohol → NADH + H+ + p-Hydroxybenzaldehyde  (cytosol)

163. menaquinone biosynthesis protein-related (rxn04675_c0), EC 2.5.1.64, 4.1.1.71, 4.1.3.-
   2-Oxoglutarate + H+ + Isochorismate → CO2 + Pyruvate + SHCHC  (cytosol)

164. 2-Acetolactate pyruvate-lyase (carboxylating) (rxn02185_c0), EC 2.2.1.6
   TPP + ALCTT ⇌ Pyruvate + 2-Hydroxyethyl-ThPP  (cytosol)
   Genes: ST1E_RS02640 and ST1E_RS02645
   KEGG R03050

165. D-alanine:oxygen oxidoreductase (deaminating) (rxn04092_c0), EC 1.4.3.19, 1.4.3.3
   NH3 + Pyruvate + H2O2 → H2O + O2 + D-Alanine  (cytosol)
   KEGG R05861

166. (S)-2-Aceto-2-hydroxybutanoate pyruvate-lyase (carboxylating) (rxn03194_c0), EC 2.2.1.6
   2-Oxobutyrate + 2-Hydroxyethyl-ThPP ⇌ TPP + 2-Aceto-2-hydroxybutanoate  (cytosol)
   Genes: ST1E_RS02640 and ST1E_RS02645
   KEGG R04673

167. rxn12060 (rxn12060_c0)
   2 S-Adenosyl-homocysteine + 2 H+ + Theophylline → 2 S-Adenosyl-L-methionine + XAN  (cytosol)
   KEGG R08410

168. Spermidine synthase (rxn13085_c0)
   S-Adenosyl-L-methionine + Putrescine → CO2 + 5-Methylthioadenosine + Spermidine  (cytosol)

169. S-Adenosyl-L-methionine hydrolase (rxn00125_c0), EC 3.3.1.2
   H+ + 5-Methylthioadenosine + L-Homoserine → H2O + S-Adenosyl-L-methionine  (cytosol)
   KEGG R00175

170. Nitrogen:(NAD) oxidoreductase (N2O-forming) (rxn11937_c0), EC 1.7.99.6
   H2O + NAD + N2 → NADH + H+ + Nitrous oxide  (cytosol)

171. D-glucose-6-phosphate aldose-ketose-isomerase (rxn00558_c0), EC 5.3.1.9
   D-glucose-6-phosphate → D-fructose-6-phosphate  (cytosol)
   KEGG R00771